# Inositol phosphate metabolism - Edwardsiella sp. LADL05-105
KEGG pathway edl00562
Organism: Edwardsiella sp. LADL05-105 (Prokaryotes > Bacteria > Enterobacteria > Edwardsiella)
The steps and any description are KEGG's general ones. This genome's genes are matched to them by orthology.
Class: Metabolism > Carbohydrate metabolism

## Reactions
- 1D-myo-Inositol 3-phosphate => myo-Inositol. 1D-myo-Inositol 3-phosphate + H2O <=> myo-Inositol + Orthophosphate (R01187, EC 3.1.3.25). Catalysed by myo-inositol-1(or 4)-monophosphatase: suhB (AAZ33_14985).
- Inositol 1-phosphate => myo-Inositol. Inositol 1-phosphate + H2O <=> myo-Inositol + Orthophosphate (R01185, EC 3.1.3.25). Catalysed by myo-inositol-1(or 4)-monophosphatase: suhB.
- myo-Inositol <=> 2,4,6/3,5-Pentahydroxycyclohexanone. myo-Inositol + NAD+ <=> 2,4,6/3,5-Pentahydroxycyclohexanone + NADH + H+ (R01183, EC 1.1.1.18). Catalysed by myo-inositol 2-dehydrogenase / D-chiro-inositol 1-dehydrogenase: iolG (AAZ33_08565).
- 2,4,6/3,5-Pentahydroxycyclohexanone <=> 3D-3,5/4-Trihydroxycyclohexane-1,2-dione. 2,4,6/3,5-Pentahydroxycyclohexanone <=> 3D-3,5/4-Trihydroxycyclohexane-1,2-dione + H2O (R02782, EC 4.2.1.44). Catalysed by inosose dehydratase: iolE (AAZ33_08595).
- 3D-3,5/4-Trihydroxycyclohexane-1,2-dione => 5-Deoxy-D-glucuronate. 3D-3,5/4-Trihydroxycyclohexane-1,2-dione + H2O <=> 5-Deoxy-D-glucuronate (R08603, EC 3.7.1.22). Catalysed by 3D-(3,5/4)-trihydroxycyclohexane-1,2-dione acylhydrolase (decyclizing): iolD (AAZ33_08560).
- 5-Deoxy-D-glucuronate <=> 2-Deoxy-5-keto-D-gluconic acid (R08503, EC 5.3.1.30). Catalysed by 5-deoxy-glucuronate isomerase: iolB (AAZ33_08600).
- 2-Deoxy-5-keto-D-gluconic acid => 2-Deoxy-5-keto-D-gluconic acid 6-phosphate. 2-Deoxy-5-keto-D-gluconic acid + ATP <=> 2-Deoxy-5-keto-D-gluconic acid 6-phosphate + ADP (R05661, EC 2.7.1.92). Catalysed by 5-dehydro-2-deoxygluconokinase: iolC (AAZ33_08590).
- 3-Oxopropanoate => Acetyl-CoA. 3-Oxopropanoate + CoA + NAD+ <=> Acetyl-CoA + CO2 + NADH + H+ (R00705, EC 1.2.1.18, 1.2.1.27). Catalysed by malonate-semialdehyde dehydrogenase (acetylating) / methylmalonate-semialdehyde dehydrogenase: AAZ33_08555.
- 3-Oxopropanoate => Acetyl-CoA. 3-Oxopropanoate + CoA + NADP+ <=> Acetyl-CoA + CO2 + NADPH + H+ (R00706, EC 1.2.1.18). Catalysed by malonate-semialdehyde dehydrogenase (acetylating) / methylmalonate-semialdehyde dehydrogenase: AAZ33_08555.
- Glycerone phosphate => D-Glyceraldehyde 3-phosphate. D-Glyceraldehyde 3-phosphate <=> Glycerone phosphate (R01015, EC 5.3.1.1). Catalysed by triosephosphate isomerase (TIM): tpiA (AAZ33_17860).
- myo-Inositol 4-phosphate => myo-Inositol. myo-Inositol 4-phosphate + H2O <=> myo-Inositol + Orthophosphate (R01186, EC 3.1.3.25). Catalysed by myo-inositol-1(or 4)-monophosphatase: suhB.
- Phytic acid => Inositol 1,2,3,5,6-pentakisphosphate. Phytic acid + H2O <=> Inositol 1,2,3,5,6-pentakisphosphate + Orthophosphate (R03372, EC 3.1.3.26). Catalysed by 4-phytase / acid phosphatase: AAZ33_06825.
- 1D-chiro-Inositol <=> 1-Keto-D-chiro-inositol. 1D-chiro-Inositol + NAD+ <=> 1-Keto-D-chiro-inositol + NADH + H+ (R09951, EC 1.1.1.369). Catalysed by myo-inositol 2-dehydrogenase / D-chiro-inositol 1-dehydrogenase: iolG.
